23S rRNA modification in Gilvimarinus DA14

Genome GCF_024204685.1 (Gammaproteobacteria); 9 of 12 orthologous groups present.

- RlmE, 23S rRNA U2552 (ribose-2'-O)-methylase RlmE/FtsJ (COG0293; EC 2.1.1.166): NHM04_RS14740 (WP_254264517.1, 206 aa)
- RlmH, 23S rRNA pseudoU1915 N3-methylase RlmH (COG1576; EC 2.1.1.177): NHM04_RS15185 (WP_254264599.1, 156 aa)
- RlmJ, 23S rRNA A2030 N6-methylase RlmJ (COG2961; EC 2.1.1.266): NHM04_RS13755 (WP_254264335.1, 275 aa)
- RlmK, 23S rRNA G2069 N7-methylase RlmK or C1962 C5-methylase RlmI (COG1092; EC 2.1.1.264): NHM04_RS01385 (WP_254265268.1, 742 aa), NHM04_RS06135 (WP_254266111.1, 314 aa), NHM04_RS07880 (WP_254266433.1, 396 aa)
- RlmL, 23S rRNA G2445 N2-methylase RlmL (COG0116; EC 2.1.1.173): NHM04_RS01385 (WP_254265268.1, 742 aa)
- RlmM, 23S rRNA C2498 (ribose-2'-O)-methylase RlmM (COG2933; EC 2.1.1.186): NHM04_RS06180 (WP_254266119.1, 350 aa)
- RlmN, 23S rRNA A2503 and tRNA A37 adenine C2-methylase RlmN (COG0820; EC 2.1.1.192): NHM04_RS03425 (WP_254265655.1, 389 aa)
- RluA, 23S rRNA- or tRNA-specific pseudouridine synthase RluA (COG0564; EC 5.4.99.28;EC 5.4.99.29): NHM04_RS01750 (WP_254265337.1, 331 aa), NHM04_RS02740 (WP_254265523.1, 229 aa), NHM04_RS04220 (WP_254265796.1, 258 aa), NHM04_RS04345 (WP_254265820.1, 224 aa), NHM04_RS08135 (WP_254266481.1, 317 aa), NHM04_RS17095 (WP_254264963.1, 210 aa)
- YhaM, 23S rRNA maturation 3'-5' exoribonuclease YhaM (COG3481): NHM04_RS05595 (WP_020208837.1, 646 aa)
Not found in this genome: RlmF (COG3129), RlhA (COG0826), MrnC (COG1939)
